[2Fe-2S] iron-sulfur cluster biosynthesis

Organism: Synechococcus elongatus PCC 7942
Source: SynelCyc 26.5
This pathway was predicted computationally in this organism.

Reactions in order:
1. an [L-cysteine desulfurase] + L-cysteine => an S-sulfanyl-[L-cysteine desulfurase] + L-alanine (EC 2.8.1.7; RXN-15881)
   enzyme: cysteine desulfurase, encoded by SYNPCC7942_1929, anL36 (SYNPCC7942_B2661)
2. an S-sulfanyl-[L-cysteine desulfurase] + a [disordered-form [Fe-S] cluster scaffold protein] => an S-sulfanyl-[cysteine desulfurase]-[disordered-form scaffold protein] complex (RXN-14381)
   enzyme: ISU2 scaffold protein, encoded by SYNPCC7942_1787; located in cytosol; evidence: computational, PMID 15189570
3. an S-sulfanyl-[cysteine desulfurase]-[disordered-form scaffold protein] complex => a [cysteine desulfurase]-S-sulfanyl-[disordered-form scaffold protein] complex (EC 2.8.1.7; RXN-14384)
   enzyme: cysteine desulfurase, encoded by SYNPCC7942_1929, anL36 (SYNPCC7942_B2661)
4. a [cysteine desulfurase]-S-sulfanyl-[disordered-form scaffold protein] complex + L-cysteine => an S-sulfanyl-[cysteine desulfurase]-S-sulfanyl-[disordered-form scaffold protein] complex + L-alanine (EC 2.8.1.7; RXN-14385)
   enzyme: cysteine desulfurase, encoded by anL36 (SYNPCC7942_B2661), SYNPCC7942_1929
5. an S-sulfanyl-[cysteine desulfurase]-S-sulfanyl-[disordered-form scaffold protein] complex => a [cysteine desulfurase]-(S-sulfanyl)2-[disordered-form scaffold protein] complex (EC 2.8.1.7; RXN-14386)
   enzyme: cysteine desulfurase, encoded by SYNPCC7942_1929, anL36 (SYNPCC7942_B2661)
6. a [cysteine desulfurase]-(S-sulfanyl)2-[disordered-form scaffold protein] complex + 2 Fe3+ => a [cysteine desulfurase]-[scaffold protein-(2Fe-2S)] complex (RXN-14387)
   no enzyme is linked to this step in the database
7. a [cysteine desulfurase]-[scaffold protein-(2Fe-2S)] complex + an [Fe-S cluster biosynthesis co-chaperone] => a [co-chaperone]-[scaffold protein-(2Fe-2S)] complex + an [L-cysteine desulfurase] (RXN-14388)
   no enzyme is linked to this step in the database
8. a [co-chaperone]-[scaffold protein-(2Fe-2S)] complex + an [Fe-S cluster biosynthesis chaperone]-ATP => a [chaperone-ATP]-[co-chaperone]-[scaffold protein-(2Fe-2S)] complex (RXN-14389)
   enzyme: SSQ1 chaperone, encoded by dnaK2 (SYNPCC7942_2468); evidence: computational, PMID 15189570
9. a [chaperone-ATP]-[co-chaperone]-[scaffold protein-(2Fe-2S)] complex + an apo-iron-sulfur protein => a [chaperone-ADP]-[disordered-form scaffold protein] complex + an [Fe-S cluster biosynthesis co-chaperone] + an [2Fe-2S] cluster protein + phosphate (RXN-14390)
   enzyme: SSQ1 chaperone ATPase, encoded by dnaK2 (SYNPCC7942_2468); evidence: computational, PMID 15189570
10. a [chaperone-ADP]-[disordered-form scaffold protein] complex + ATP => an [Fe-S cluster biosynthesis chaperone]-ATP + a [disordered-form [Fe-S] cluster scaffold protein] + ADP (EC 3.6.4; RXN-14391)
   enzyme: SSQ1 chaperone ATPase, encoded by dnaK2 (SYNPCC7942_2468); evidence: computational, PMID 15189570

Genes (4): SYNPCC7942_1929, anL36, SYNPCC7942_1787, dnaK2

Identifier: PWY-7250
Synonyms: [Fe-S] cluster biosynthesis; [2Fe-2S] cluster biosynthesis
Pathway class: Cofactor, Carrier, and Vitamin Biosynthesis
Evidence: computational
